Organism: Brassica napus
Source: MapMan bin assignment (PLAZA 5.0)

Catalytic component POL2/POLE1 (2):
C05p06350, A06p05280

Non-catalytic component Dpb2 (2):
A03p26700, C03p31990

Non-catalytic component Dpb4 (3):
A07p18230, C03p31860, C04p24130

MapMan bin: Cell cycle organisation > DNA replication > elongation > DNA polymerase epsilon complex
Identifier: 13.2.3.3
Parent bin: Cell cycle organisation > DNA replication > elongation
Child terms with annotated genes: Cell cycle organisation > DNA replication > elongation > DNA polymerase epsilon complex > catalytic component POL2/POLE1 (2); Cell cycle organisation > DNA replication > elongation > DNA polymerase epsilon complex > non-catalytic component Dpb2 (2); Cell cycle organisation > DNA replication > elongation > DNA polymerase epsilon complex > non-catalytic component Dpb4 (3)
